Carbohydrate metabolism > starch metabolism > degradation > phosphorylation > glucan, water dikinase (GWD)
Eragrostis curvula, MapMan bin assignment (PLAZA 5.0)

Identifier: 3.2.3.1.1
Parent bin: Carbohydrate metabolism > starch metabolism > degradation > phosphorylation

Genes assigned to this bin (3):
- EJB05_44793
- EJB05_21855
- EJB05_44798
